Lipoprotein biosynthesis (signal peptide cleavage) in Jiangella alkaliphila

Class: Protein modification. Proteins placed by automatic annotation (unreviewed entries).

Other members. Genes: lspA (SAMN04488563_5044, A0A1H2L444), lspA (SAMN04488563_7007, A0A1H2M3M1)
